Starch and sucrose metabolism - Paraclostridium sordellii
KEGG pathway psor00500
Organism: Paraclostridium sordellii (Prokaryotes > Bacteria > Clostridia > Paraclostridium)
Genes are placed on KEGG's reference pathway by orthology. The organism may not use every step.
Class: Metabolism > Carbohydrate metabolism

## Glycogen biosynthesis, glucose-1P => glycogen/starch (module M00854, complete in this genome)
(1) D-Glucose 1-phosphate => UDP-glucose. UTP + D-Glucose 1-phosphate <=> Diphosphate + UDP-glucose (R00289, EC 2.7.7.9). Catalysed by UTP--glucose-1-phosphate uridylyltransferase: RSJ16_13635, RSJ16_15330.
(2) UDP-glucose => Amylose. Reaction R00292. No gene is listed for this step.
(3) From the substrate of step 1: D-Glucose 1-phosphate => ADP-glucose. ATP + D-Glucose 1-phosphate <=> Diphosphate + ADP-glucose (R00948, EC 2.7.7.27). Catalysed by glucose-1-phosphate adenylyltransferase: RSJ16_16760, RSJ16_16765.
(4) ADP-glucose => Amylose. ADP-glucose + Amylose <=> ADP + Amylose (R02421, EC 2.4.1.21). Catalysed by starch synthase: RSJ16_16755.
(5) Amylose <=> Starch (R02110, EC 2.4.1.18). Catalysed by 1,4-alpha-glucan branching enzyme: RSJ16_16770.

## Glycogen degradation, glycogen => glucose-6P (module M00855, partly present)
(1) Starch => D-Glucose 1-phosphate. Starch + Orthophosphate <=> Amylose + D-Glucose 1-phosphate (R02111, EC 2.4.1.1). Catalysed by glycogen phosphorylase: RSJ16_16750.
(2) D-Glucose 1-phosphate <=> D-Glucose 6-phosphate (R08639, EC 5.4.2.2). Catalysed by phosphoglucomutase: RSJ16_15310.

## Further reactions
  D-Glucose => D-Glucose 6-phosphate. ATP + D-Glucose <=> ADP + D-Glucose 6-phosphate (R00299, EC 2.7.1.2). Catalysed by glucokinase: RSJ16_15170.
  D-Glucose 6-phosphate <=> D-Fructose 6-phosphate (R00771, EC 5.3.1.9). Catalysed by glucose-6-phosphate isomerase: RSJ16_01845.
  Cellobiose => 6-Phospho-beta-D-glucosyl-(1,4)-D-glucose. Protein N(pi)-phospho-L-histidine + Cellobiose <=> Protein histidine + 6-Phospho-beta-D-glucosyl-(1,4)-D-glucose (R11172, EC 2.7.1.205). Catalysed by cellobiose PTS system EIIA component: celC (RSJ16_12100), RSJ16_12110; cellobiose PTS system EIIB component: RSJ16_12095; cellobiose PTS system EIIC component: RSJ16_04185, RSJ16_02710, RSJ16_02580, RSJ16_12090.
  6-Phospho-beta-D-glucosyl-(1,4)-D-glucose => D-Glucose 6-phosphate + D-Glucose. 6-Phospho-beta-D-glucosyl-(1,4)-D-glucose + H2O <=> D-Glucose + D-Glucose 6-phosphate (R00839, EC 3.2.1.86). Catalysed by 6-phospho-beta-glucosidase: RSJ16_02715, RSJ16_12120.
  Starch <=> Dextrin + Maltose (R02112, EC 3.2.1.133). Catalysed by cyclomaltodextrinase / maltogenic alpha-amylase / neopullulanase: RSJ16_16745.
  Maltose => D-Glucose. Maltose + H2O <=> 2 D-Glucose (R00028, EC 3.2.1.20). Catalysed by alpha-glucosidase: RSJ16_06590.
  Maltose => Maltose 6'-phosphate. Protein N(pi)-phospho-L-histidine + Maltose <=> Protein histidine + Maltose 6'-phosphate (R04111, EC 2.7.1.208). Catalysed by maltose PTS system EIICB or EIICBA component: RSJ16_06580.
  Maltose 6'-phosphate => Maltose. Maltose 6'-phosphate + H2O <=> Maltose + Orthophosphate (R10486, EC 3.1.3.90). Catalysed by maltose 6'-phosphate phosphatase: RSJ16_06585.
  Cyclomaltodextrin => Maltodextrin. Cyclomaltodextrin + H2O <=> Maltodextrin (R03122, EC 3.2.1.54). Catalysed by cyclomaltodextrinase / maltogenic alpha-amylase / neopullulanase: RSJ16_16745.
  Maltodextrin => Maltose. Maltodextrin + H2O <=> Maltose (R11262, EC 3.2.1.133). Catalysed by cyclomaltodextrinase / maltogenic alpha-amylase / neopullulanase: RSJ16_16745.
  Sucrose => D-Glucose + D-Fructose. Sucrose + H2O <=> D-Fructose + D-Glucose (R00801, EC 3.2.1.20). Catalysed by alpha-glucosidase: RSJ16_06590.

## Compounds on the reference map, across all species
UDP-glucose; D-Glucose; D-Fructose 6-phosphate; Sucrose; D-Glucose 6-phosphate; D-Fructose; D-Glucose 1-phosphate; Cellobiose; Maltose; Isomaltose; Starch; Dextran; GDP-glucose; ADP-glucose; CDP-glucose; beta-D-Glucose 1-phosphate; alpha,alpha'-Trehalose 6-phosphate; Amylose; Dextrin; Cellulose; beta-D-Glucoside; 1,3-beta-D-Glucan; Cyclomaltodextrin; alpha,alpha-Trehalose; alpha-D-Glucose 1,6-bisphosphate; Levanbiose; Cellodextrin; Maltodextrin; Sucrose 6'-phosphate; Maltose 6'-phosphate; (2,1-beta-D-Fructosyl)n; 6-Phospho-beta-D-glucosyl-(1,4)-D-glucose; 3-Ketosucrose; Levan; 1-alpha-D-[(1->4)-alpha-D-Glucosyl](n-1)-alpha-D-glucopyranoside; Sucrose 6-phosphate; alpha-Maltose 1-phosphate

## Modules complete in this genome
  Glycogen biosynthesis, glucose-1P => glycogen/starch (M00854)

## Related pathways
  Glycolysis / Gluconeogenesis; Amino sugar and nucleotide sugar metabolism
